A KEGG organism pathway
Organism: Corynebacterium efficiens (Prokaryotes > Bacteria > Actinomycetota > Corynebacterium)
Genes are placed on KEGG's reference pathway by orthology. The organism may not use every step.

## Reactions
  Chorismate <=> Isochorismate (R01717, EC 5.4.4.2). Catalysed by isochorismate synthase: CE1388.
  2,3-Dihydroxybenzoate => Enterochelin. 6 ATP + 3 2,3-Dihydroxybenzoate + 3 L-Serine <=> Enterochelin + 6 AMP + 6 Diphosphate (R07644, EC 6.3.2.14). Catalysed by enterobactin synthetase component D / holo-[acyl-carrier protein] synthase: CE1873.

This pathway is Biosynthesis of siderophore group nonribosomal peptides - Corynebacterium efficiens.
KEGG pathway cef01053
Class: Metabolism > Metabolism of terpenoids and polyketides
